# Fructose and mannose metabolism - Candidatus Kinetoplastidibacterium desouzai
KEGG pathway kde00051
Organism: Candidatus Kinetoplastidibacterium desouzai (Prokaryotes > Bacteria > Betaproteobacteria > Kinetoplastidibacterium)
The steps and any description are KEGG's general ones. This genome's genes are matched to them by orthology.
Class: Metabolism > Carbohydrate metabolism

Reactions
- D-Mannose 6-phosphate <=> D-Mannose 1-phosphate (R01818, EC 5.4.2.8). Catalysed by phosphomannomutase / phosphoglucomutase: CDSE_0307.
- D-Fructose 1,6-bisphosphate => D-Fructose 6-phosphate. D-Fructose 1,6-bisphosphate + H2O <=> D-Fructose 6-phosphate + Orthophosphate (R00762, EC 3.1.3.11). Catalysed by fructose-1,6-bisphosphatase I: CDSE_0624.
- D-Fructose 1,6-bisphosphate <=> D-Glyceraldehyde 3-phosphate. D-Fructose 1,6-bisphosphate <=> Glycerone phosphate + D-Glyceraldehyde 3-phosphate (R01068, EC 4.1.2.13). Catalysed by fructose-bisphosphate aldolase, class II: CDSE_0351.
- D-Glyceraldehyde 3-phosphate <=> Glycerone phosphate (R01015, EC 5.3.1.1). Catalysed by triosephosphate isomerase (TIM): CDSE_0797.
- D-Fructose 1-phosphate <=> Glycerone phosphate + D-Glyceraldehyde (R02568, EC 4.1.2.13). Catalysed by fructose-bisphosphate aldolase, class II: CDSE_0351.
